Pathway: Streptomycin biosynthesis - Nocardiopsis flavescens
KEGG pathway nfe00521
Organism: Nocardiopsis flavescens (Prokaryotes > Bacteria > Actinomycetota > Nocardiopsis)
Derived from the reference map by orthology, which does not show that the pathway is active here.
Only part of this genome's gene assignments is listed here.
Class: Metabolism > Biosynthesis of other secondary metabolites

Reactions
- D-Glucose 1-phosphate => dTDP-glucose. dTTP + D-Glucose 1-phosphate <=> Diphosphate + dTDP-glucose (R02328, EC 2.7.7.24). Catalysed by glucose-1-phosphate thymidylyltransferase: HUT17_04690.
